Metabolic network rhea_BATDJ of Batrachochytrium dendrobatidis (strain JAM81 / FGSC 10211) (Frog chytrid fungus): one group of reactions.

- ubiquinol oxidase (non-electrogenic): 2 a ubiquinone + 2 H2O <=> 2 a ubiquinol + O2 [generic compartment 1]. Genes: BATDEDRAFT_32033

Group: Oxidoreductases: acting on diphenols and related substances as donors (EC 1.10)
